Organism: Paraburkholderia pallida. Proteins placed by automatic annotation (unreviewed entries).

Member: UDP-glucose 4-epimerase (EC 5.1.3.2). Genes: galE (E1956_15000, A0A4P7CUE8)
  UDP-alpha-D-glucose = UDP-alpha-D-galactose [RHEA:22168]

Pathway: galactose metabolism (carbohydrate metabolism) in Paraburkholderia pallida.
